Thymidylate biosynthesis in Candidatus Rhabdochlamydia porcellionis 15C

Genome GCF_015356815.2 (Chlamydiota); 5 of 7 orthologous groups present.

- NrdD, Anaerobic ribonucleoside-triphosphate reductase (COG1328; EC 1.1.98.6): RHAB15C_RS02165 (WP_246587597.1, 1060 aa)
  a ribonucleoside 5'-triphosphate + formate + H(+) = a 2'-deoxyribonucleoside 5'-triphosphate + CO2 + H2O
- Dcd, dCTP deaminase (COG0717; EC 3.5.4.13): RHAB15C_RS04025 (WP_194845415.1, 188 aa)
  dCTP + H2O + H(+) = dUTP + NH4(+)
- Dut, dUTP pyrophosphatase (dUTPase) (COG0756; EC 3.6.1.23): RHAB15C_RS01485 (WP_194845466.1, 148 aa)
  dUTP + H2O = dUMP + diphosphate + H(+)
- ThyX, Thymidylate synthase, FAD-dependent (COG1351; EC 2.1.1.148): RHAB15C_RS06915 (WP_194844617.1, 547 aa)
  dUMP + (6R)-5,10-methylene-5,6,7,8-tetrahydrofolate + NADPH + H(+) = dTMP + (6S)-5,6,7,8-tetrahydrofolate + NADP(+)
- Tmk, Thymidylate kinase (COG0125; EC 2.7.4.9): RHAB15C_RS03120 (WP_194845697.1, 211 aa)
  dTMP + ATP = dTDP + ADP
Not found in this genome: Dut2 (COG4508), ThyA (COG0207)
